Quorum sensing - Ferrovum myxofaciens
KEGG pathway fmy02024
Organism: Ferrovum myxofaciens (Prokaryotes > Bacteria > Betaproteobacteria > Ferrovum)
Derived from the reference map by orthology, which does not show that the pathway is active here.
Class: Cellular Processes > Cellular community - prokaryotes

[Interactions and regulation (reference wiring, genes placed by orthology)]
HO273_05765 [glrK] activates HO273_05750 [glrR] by phosphorylation.

[Genes]
hfq (HO273_12495): RNA chaperone Hfq [K03666]
HO273_05705: anthranilate synthase component I [K01657; EC 4.1.3.27]
HO273_11320: aminodeoxychorismate/anthranilate synthase component II [K01658; EC 4.1.3.27]
HO273_04600: 3-deoxy-7-phosphoheptulonate synthase [K01626; EC 2.5.1.54]
HO273_05765: HAMP domain-containing histidine kinase [K07711; EC 2.7.13.3]
HO273_05750: sigma 54-interacting transcriptional regulator [K07715]
flhD (HO273_07425): flagellar transcriptional regulator FlhD [K02403]
HO273_11780: flagellar transcriptional regulator FlhD [K02403]
flhC (HO273_07430): flagellar transcriptional regulator FlhC [K02402]
HO273_11785: hypothetical protein [K02402]
kdpE (HO273_00955): two-component system response regulator KdpE [K07667]
HO273_04660: TrbC/VirB2 family protein [K20528]
HO273_04655: VirB3 family type IV secretion system protein [K20529]
HO273_04650: hypothetical protein [K20530; EC 7.4.2.8]
trbJ (HO273_04035): P-type conjugative transfer protein TrbJ [K20266]
HO273_04645: hypothetical protein [K20266]
trbL (HO273_04065): P-type conjugative transfer protein TrbL [K07344]
trbL (HO273_13720): P-type conjugative transfer protein TrbL [K07344]
HO273_04120: hypothetical protein [K20531]
HO273_13470: type IV secretion system protein [K20531]
HO273_13475: TrbG/VirB9 family P-type conjugative transfer protein [K20532]
HO273_13480: TrbI/VirB10 family protein [K20533]
HO273_12210: branched-chain amino acid ABC transporter substrate-binding protein [K01999]
HO273_06545: branched-chain amino acid ABC transporter permease [K01997]
livM (HO273_06540): high-affinity branched-chain amino acid ABC transporter permease LivM [K01998]
HO273_06535: ABC transporter ATP-binding protein [K01995]
HO273_06530: ABC transporter ATP-binding protein [K01996]
HO273_12090: MBL fold metallo-hydrolase [K13075; EC 3.1.1.81]
HO273_05970: AMP-binding protein [K01897; EC 6.2.1.3]
HO273_05135: Crp/Fnr family transcriptional regulator [K10914]
HO273_09580: cyclic nucleotide-binding domain-containing protein [K10914]
ribA (HO273_04730): GTP cyclohydrolase II [K01497; EC 3.5.4.25]
ribD (HO273_06230): bifunctional diaminohydroxyphosphoribosylaminopyrimidine deaminase/5-amino-6-(5-phosphoribosylamino)uracil reductase RibD [K11752; EC 3.5.4.26, 1.1.1.193]
HO273_03565: hypothetical protein [K02035]
HO273_03560: ABC transporter permease [K02033]
HO273_03555: ABC transporter permease [K02034]
HO273_03550: ABC transporter ATP-binding protein [K02031]
yidC (HO273_08385): membrane protein insertase YidC [K03217]
secE (HO273_08875): preprotein translocase subunit SecE [K03073]
secG (HO273_09440): preprotein translocase subunit SecG [K03075]
secY (HO273_09040): preprotein translocase subunit SecY [K03076]
yajC (HO273_06095): preprotein translocase subunit YajC [K03210]
secA (HO273_07015): preprotein translocase subunit SecA [K03070; EC 7.4.2.8]
ftsY (HO273_05560): signal recognition particle-docking protein FtsY [K03110]
secB (HO273_12355): protein-export chaperone SecB [K03071]
ffh (HO273_05605): signal recognition particle protein [K03106; EC 3.6.5.4]
HO273_08280: alkaline phosphatase family protein [K01114; EC 3.1.4.3]
